# GALR3
Organism: Callithrix jacchus

Ligands in cell-cell communication lists:
GAL: listed by ConnectomeDB2025; inferred from the human pair; PMID 9722565, 9832121
GALP: listed by ConnectomeDB2025; inferred from the human pair; PMID 15944009
SPX: listed by ConnectomeDB2025; inferred from the human pair; PMID 24517231, 30305242